L-alanine degradation via dehydrogenase pathway in Desulfosporosinus orientis DSM 765

Class: Amino-acid degradation. Proteins placed by automatic annotation (unreviewed entries).

Sub-pathway: NH(3) and pyruvate from L-alanine
Step 1 of 1: alanine dehydrogenase (EC 1.4.1.1). Genes: Desor_1062 (G7W890)
  L-alanine + NAD(+) + H2O = pyruvate + NH4(+) + NADH + H(+) [RHEA:18405]
